A KEGG organism pathway
Organism: Folsomia candida (Eukaryotes > Animals > other Arthropods > Springtails)
Genes are placed on KEGG's reference pathway by orthology. The organism may not use every step.

## Genes
mRpL1 (110851916): large subunit ribosomal protein L1 [K02863]
mRpL10 (110851782): large subunit ribosomal protein L10 [K02864]
RpL10Ab (110845661): large subunit ribosomal protein L10Ae [K02865]
RpL10 (110861297): large subunit ribosomal protein L10e [K02866]
mRpL11 (110844980): large subunit ribosomal protein L11 [K02867]
RpL11 (110846189): large subunit ribosomal protein L11e [K02868]
110845985: 60S ribosomal protein L12-like [K02870]
mRpL13 (110863047): large subunit ribosomal protein L13 [K02871]
RpL13A (110859807): large subunit ribosomal protein L13Ae [K02872]
RpL13 (110842546): large subunit ribosomal protein L13e [K02873]
mRpL14 (110853861): large subunit ribosomal protein L14 [K02874]
RpL14 (110844060): large subunit ribosomal protein L14e [K02875]
mRpL15 (110859944): large subunit ribosomal protein L15 [K02876]
RpL15 (110845711): large subunit ribosomal protein L15e [K02877]
mRpL16 (110846650): large subunit ribosomal protein L16 [K02878]
mRpL17 (110842527): large subunit ribosomal protein L17 [K02879]
mRpL18 (110853107): large subunit ribosomal protein L18 [K02881]
RpL18A (110851881): large subunit ribosomal protein L18Ae [K02882]
RpL18 (110843662): large subunit ribosomal protein L18e [K02883]
mRpL19 (110846239): large subunit ribosomal protein L19 [K02884]
RpL19 (110843132): large subunit ribosomal protein L19e [K02885]
mRpL2 (110843914): large subunit ribosomal protein L2 [K02886]
mRpL20 (110844303): large subunit ribosomal protein L20 [K02887]
mRpL21 (110851357): large subunit ribosomal protein L21 [K02888]
110848337: 60S ribosomal protein L21-like [K02889]
RpL21 (110848617): 60S ribosomal protein L21-like [K02889]
mRpL22 (110856708): large subunit ribosomal protein L22 [K02890]
110852621: large subunit ribosomal protein L22e [K02891]
mRpL23 (110851264): large subunit ribosomal protein L23 [K02892]
RpL23 (110860527): large subunit ribosomal protein L23e [K02894]
110857456: large subunit ribosomal protein L24 [K02895]
RpL26 (110851726): 60S ribosomal protein L26-like [K02898]
mRpL27 (110858698): large subunit ribosomal protein L27 [K02899]
RpL27A (110846310): large subunit ribosomal protein L27Ae [K02900]
RpL27 (110851876): large subunit ribosomal protein L27e [K02901]
mRpL28 (110850744): large subunit ribosomal protein L28 [K02902]
110851737: large subunit ribosomal protein L28e [K02903]
mRpL3 (110858334): large subunit ribosomal protein L3 [K02906]
mRpL30 (110847421): large subunit ribosomal protein L30 [K02907]
RpL30 (110852328): large subunit ribosomal protein L30e [K02908]
RpL31 (110851021): large subunit ribosomal protein L31e [K02910]
mRpL32 (110847778): large subunit ribosomal protein L32 [K02911]
RpL32 (110860042): large subunit ribosomal protein L32e [K02912]
110845217: large subunit ribosomal protein L34e [K02915]
RpL35A (110844063): large subunit ribosomal protein L35Ae [K02917]
RpL35 (110845674): large subunit ribosomal protein L35e [K02918]
mRpL36 (110863371): large subunit ribosomal protein L36 [K02919]
RpL36 (110843785): large subunit ribosomal protein L36e [K02920]
RpL37A (110846475): large subunit ribosomal protein L37Ae [K02921]
110853059: large subunit ribosomal protein L37e [K02922]
RpL3 (110855909): large subunit ribosomal protein L3e [K02925]
mRpL4 (110853703): large subunit ribosomal protein L4 [K02926]
RpL40 (110845536): ubiquitin-60S ribosomal protein L40 [K02927]
RpL36A (110862293): large subunit ribosomal protein L44e [K02929]
RpL4 (110849344): large subunit ribosomal protein L4e [K02930]
RpL5 (110853476): 60S ribosomal protein L5-like [K02932]
RpL6 (110850712): large subunit ribosomal protein L6e [K02934]
mRpL12 (110862134): large subunit ribosomal protein L7/L12 [K02935]
RpL7A (110848350): large subunit ribosomal protein L7Ae [K02936]
RpL7 (110847203): large subunit ribosomal protein L7e [K02937]
RpL8 (110860502): large subunit ribosomal protein L8e [K02938]
mRpL9 (110858634): large subunit ribosomal protein L9 [K02939]
RpL9 (110850819): large subunit ribosomal protein L9e [K02940]
RpLP0 (110842628): large subunit ribosomal protein LP0 [K02941]
RpLP1 (110847649): large subunit ribosomal protein LP1 [K02942]
110846173: large subunit ribosomal protein LP2 [K02943]
mRpS10 (110848664): small subunit ribosomal protein S10 [K02946]
110852663: small subunit ribosomal protein S10e [K02947]
mRpS11 (110846688): small subunit ribosomal protein S11 [K02948]
RpS11 (110849351): small subunit ribosomal protein S11e [K02949]
110844256: small subunit ribosomal protein S12 [K02950]
RpS12 (110849057): small subunit ribosomal protein S12e [K02951]
RpS13 (110858310): small subunit ribosomal protein S13e [K02953]
mRpS14 (110845781): small subunit ribosomal protein S14 [K02954]
110851654: small subunit ribosomal protein S14e [K02955]
bonsai (110845912): small subunit ribosomal protein S15 [K02956]
110849261: small subunit ribosomal protein S15Ae [K02957]
RpS15 (110854588): small subunit ribosomal protein S15e [K02958]
mRpS16 (110842453): small subunit ribosomal protein S16 [K02959]
RpS16 (110856676): small subunit ribosomal protein S16e [K02960]
mRpS17 (110858485): small subunit ribosomal protein S17 [K02961]
RpS17 (110851538): small subunit ribosomal protein S17e [K02962]
RpS18 (110859196): small subunit ribosomal protein S18e [K02964]
110843858: small subunit ribosomal protein S19e [K02966]
mRpS2 (110859237): small subunit ribosomal protein S2 [K02967]
RpS20 (110846109): small subunit ribosomal protein S20e [K02969]
RpS21 (110858431): small subunit ribosomal protein S21e [K02971]
RpS23 (110859271): small subunit ribosomal protein S23e [K02973]
RpS24 (110842711): small subunit ribosomal protein S24e [K02974]
RpS26 (110842916): small subunit ribosomal protein S26e [K02976]
RpS27A (110853710): ubiquitin-like [K02977]
RpS27 (110858636): small subunit ribosomal protein S27e [K02978]
RpS2 (110842449): small subunit ribosomal protein S2e [K02981]
RpS30 (110846460): ubiquitin-like protein FUBI [K02983]
RpS3A (110850685): small subunit ribosomal protein S3Ae [K02984]
RpS3 (110850893): small subunit ribosomal protein S3e [K02985]
RpS4 (110842724): small subunit ribosomal protein S4e [K02987]
mRpS5 (110842302): small subunit ribosomal protein S5 [K02988]
110853711: small subunit ribosomal protein S5e [K02989]
mRpS6 (110846087): small subunit ribosomal protein S6 [K02990]
RpS6 (110847572): small subunit ribosomal protein S6e [K02991]
mRpS7 (110856273): small subunit ribosomal protein S7 [K02992]
RpS7 (110841838): small subunit ribosomal protein S7e [K02993]
RpS8 (110845701): small subunit ribosomal protein S8e [K02995]
mRpS9 (110854413): small subunit ribosomal protein S9 [K02996]
RpS9 (110848612): small subunit ribosomal protein S9e [K02997]
sta (110852252): small subunit ribosomal protein SAe [K02998]
Rack1 (110848141): guanine nucleotide-binding protein subunit beta-like protein [K14753]
110859790: peptidyl-tRNA hydrolase ICT1, mitochondrial-like [K15033; EC 3.1.1.29]
mRpS18B (110861806): small subunit ribosomal protein S18b, mitochondrial [K16174]
mRpS22 (110861473): small subunit ribosomal protein S22 [K17401]
mRpS23 (110844020): small subunit ribosomal protein S23 [K17402]
mRpS24 (110844494): small subunit ribosomal protein S24 [K17403]
mRpS25 (110844522): small subunit ribosomal protein S25 [K17404]
110848558: probable 28S ribosomal protein S26, mitochondrial [K17405]
110848187: small subunit ribosomal protein S27 [K17406]
mRpS28 (110845740): small subunit ribosomal protein S28 [K17407]
mRpS29 (110841812): small subunit ribosomal protein S29 [K17408]
mRpS30 (110842551): small subunit ribosomal protein S30 [K17409]
mRpS31 (110856221): small subunit ribosomal protein S31 [K17410]
mRpS33 (110858496): small subunit ribosomal protein S33 [K17411]
mRpS34 (110849513): small subunit ribosomal protein S34 [K17412]
mRpS35 (110843766): small subunit ribosomal protein S35 [K17413]
110863595: small subunit ribosomal protein S36 [K17414]
mRpL37 (110852071): large subunit ribosomal protein L37 [K17418]
mRpL38 (110855877): large subunit ribosomal protein L38 [K17419]
mRpL39 (110842578): large subunit ribosomal protein L39 [K17420]
mRpL41 (110859417): large subunit ribosomal protein L41 [K17422]
mRpL42 (110855700): large subunit ribosomal protein L42 [K17423]
mRpL43 (110843900): large subunit ribosomal protein L43 [K17424]
mRpL44 (110854035): large subunit ribosomal protein L44 [K17425; EC 3.1.26.-]
mRpL46 (110848055): large subunit ribosomal protein L46 [K17427]
mRpL47 (110852402): large subunit ribosomal protein L47 [K17428]
mRpL48 (110859299): large subunit ribosomal protein L48 [K17429]
mRpL49 (110848931): large subunit ribosomal protein L49 [K17430]
mRpL50 (110843910): large subunit ribosomal protein L50 [K17431]
mRpL51 (110852942): large subunit ribosomal protein L51 [K17432]
mRpL52 (110856012): large subunit ribosomal protein L52 [K17433]
mRpL53 (110847921): large subunit ribosomal protein L53 [K17434]
mRpL54 (110857468): large subunit ribosomal protein L54 [K17435]
110854202: large subunit ribosomal protein L55 [K17436]
110843115: pentatricopeptide repeat domain-containing protein 3 (small subunit ribosomal protein S39) [K17659]

The pathway described above: Ribosome - Folsomia candida
KEGG pathway fcd03010
Class: Genetic Information Processing > Translation
